Organism: Arabidopsis thaliana Ler
Source: LerCyc enzyme list, placed on PMN pathways by enzyme name (computationally predicted pathway/genome database)

Reaction steps:
1. prenyl diphosphate <=> 3-methylbut-3-en-1-yl diphosphate (EC 5.3.3.2)
   enzyme: isopentenyl-diphosphate Delta-isomerase, encoded by GENE-AXX17_AT5G16030, GENE-AXX17_AT3G02050, GENE-AXX17_AT1G74510
2. prenyl diphosphate + 3-methylbut-3-en-1-yl diphosphate => geranyl diphosphate + diphosphate (EC 2.5.1.1)
   enzyme: geranyl diphosphate synthase, encoded by GENE-AXX17_AT3G21500, GENE-AXX17_AT2G13960, GENE-AXX17_AT3G15180, GENE-AXX17_AT2G31180, GENE-AXX17_AT1G43700, GENE-AXX17_AT3G15170, GENE-AXX17_AT4G41920, GENE-AXX17_AT2G13980, GENE-AXX17_AT2G19430, GENE-AXX17_AT4G20240, GENE-AXX17_AT3G15150, GENE-AXX17_AT3G32390, GENE-AXX17_AT4G43790, GENE-AXX17_AT5G46270
3. geranyl diphosphate + 3-methylbut-3-en-1-yl diphosphate => (2E,6E)-farnesyl diphosphate + diphosphate (EC 2.5.1.10)
   enzyme: farnesyl diphosphate synthase, encoded by GENE-AXX17_AT3G21500, GENE-AXX17_AT2G13960, GENE-AXX17_AT3G15180, GENE-AXX17_AT1G43700, GENE-AXX17_AT3G15170, GENE-AXX17_AT4G41920, GENE-AXX17_AT2G13980, GENE-AXX17_AT2G19430, GENE-AXX17_AT4G20240, GENE-AXX17_AT3G15150, GENE-AXX17_AT3G32390, GENE-AXX17_AT4G43790, GENE-AXX17_AT5G46270
   follows step 1

Genes (17): GENE-AXX17_AT5G16030, GENE-AXX17_AT3G02050, GENE-AXX17_AT1G74510, GENE-AXX17_AT3G21500, GENE-AXX17_AT2G13960, GENE-AXX17_AT3G15180, GENE-AXX17_AT2G31180, GENE-AXX17_AT1G43700, GENE-AXX17_AT3G15170, GENE-AXX17_AT4G41920, GENE-AXX17_AT2G13980, GENE-AXX17_AT2G19430, GENE-AXX17_AT4G20240, GENE-AXX17_AT3G15150, GENE-AXX17_AT3G32390, GENE-AXX17_AT4G43790, GENE-AXX17_AT5G46270

Pathway name: trans, trans-farnesyl diphosphate biosynthesis

Identifier: PWY-5123
Synonyms: FPP biosynthesis
Pathway class: All-Trans-Farnesyl-PP-Biosynthesis
Part of: superpathway of geranylgeranyldiphosphate biosynthesis I (via mevalonate); superpathway of geranylgeranyl diphosphate biosynthesis II (via MEP)
Linked pathways: prenyl diphosphate -> methylerythritol phosphate pathway I
Evidence in the reference record: experimental

Summary (from the reference record of this pathway):
General Information: Farnesyl pyrophosphate (FPP) is a crucial compound involved in the biosynthesis of a variety of terpenoids including sesquiterpenoids and sterols. Moreover, FPP is also used in posttranslational modifications of proteins (farnesylation) which is believed to act as a membrane attachment device. The biosynthesis of FPP is largely thought to occur in the cytosol where sesquiterpenoids and sterols are produced. This cytosolic FPP is synthesized from the condensation of DMAPP (dimethylallyl pyrophosphate) and two molecules of IPP (isopentenyl pyrophosphate) originating from the mevalonate pathway I [PMID 16179482, 11289612]. However, FPP is also found in other plant organelles (plastids and mitochondria [PMID 14630967, 16179482]) where IPP and DMAPP may also originate from the methylerythritol phosphate pathway I instead of the mevalonate pathway. The synthesis of FPP is the result of two head-to-tail condensation reactions: first GPP (geranyl pyrophosphate) is formed from the condensation of DMAPP and IPP; another IPP molecule is then added to form FPP.
